L-tryptophan biosynthesis

Organism: Zea mays Tzi8
Source: MaizeGDB_E2P2_Tzi8 E2P2 pathway table (computationally predicted pathway/genome database)

Reactions in order:
1. chorismate + L-glutamine => H+ + anthranilate + L-glutamate + pyruvate (EC 4.1.3.27; ANTHRANSYN-RXN)
   enzyme: anthranilate synthase, encoded by Zm00042ab012170, Zm00042ab056830, Zm00042ab064740, Zm00042ab081570, Zm00042ab180810, Zm00042ab220650, Zm00042ab414180, Zm00042ab431230, Zm00042ab445130
2. anthranilate + 5-phospho-α-D-ribose 1-diphosphate => N-(5-phosphoribosyl)-anthranilate + diphosphate (EC 2.4.2.18; PRTRANS-RXN)
   enzyme: anthranilate phosphoribosyltransferase, encoded by Zm00042ab422100
3. N-(5-phosphoribosyl)-anthranilate => 1-(2-carboxyphenylamino)-1-deoxy-D-ribulose 5-phosphate (EC 5.3.1.24; PRAISOM-RXN)
   enzyme: phosphoribosylanthranilate isomerase, encoded by Zm00042ab212540, Zm00042ab294460
4. H+ + 1-(2-carboxyphenylamino)-1-deoxy-D-ribulose 5-phosphate => (1S,2R)-1-C-(indol-3-yl)glycerol 3-phosphate + CO2 + H2O (EC 4.1.1.48; IGPSYN-RXN)
   enzyme: indole-3-glycerol-phosphate synthase, encoded by Zm00042ab324140, Zm00042ab434310, Zm00042ab445290, Zm00042ab457600
5. (1S,2R)-1-C-(indol-3-yl)glycerol 3-phosphate => indole + D-glyceraldehyde 3-phosphate (EC 4.1.2.8; RXN0-2381)
   enzyme: indole-3-glycerol-phosphate lyase, encoded by Zm00042ab062240, Zm00042ab062250, Zm00042ab062270, Zm00042ab170700, Zm00042ab315290
6. L-serine + indole => L-tryptophan + H2O (EC 4.2.1.122; RXN0-2382)
   no enzyme is linked to this step in the database

Genes (21): Zm00042ab012170, Zm00042ab056830, Zm00042ab064740, Zm00042ab081570, Zm00042ab180810, Zm00042ab220650, Zm00042ab414180, Zm00042ab431230, Zm00042ab445130, Zm00042ab422100, Zm00042ab212540, Zm00042ab294460, Zm00042ab324140, Zm00042ab434310, Zm00042ab445290, Zm00042ab457600, Zm00042ab062240, Zm00042ab062250, Zm00042ab062270, Zm00042ab170700, Zm00042ab315290

Identifier: TRPSYN-PWY
Pathway class: L-tryptophan Biosynthesis
Linked pathways: L-serine -> L-serine biosynthesis I; L-glutamine -> L-glutamine biosynthesis I; 5-phospho-α-D-ribose 1-diphosphate -> PRPP biosynthesis
Evidence in the reference record: experimental

Summary (from the reference record of this pathway):
Tryptophan is an essential amino acid. It is synthesized by plants and microbes. The tryptophan biosynthesis pathway in plants is essentially the same as it occurs in microbes[PMID 7640526]. The primary role of the pathway in microbes is to supply tryptophan for protein biosynthesis. In contrast, plants also use the pathway to provide precursors for the synthesis of plant hormone auxin and plant secondary metabolites including glucosinolates and alkaloids. Like its counterpart in microbes, the plant enzyme, anthranilate synthase, catalyzing the first step of the pathway is feed-back regulated by the end product tryptophan[PMID 7972519]. Interestingly, naturally occurring feedback-insensitive anthranilate synthase has been reported in a few plants[PMID 9625706, 16989878]. Expression of the Arabidopsis anthranilate synthase genes is induced by wounding and pathogen infection[PMID 8400875]. The pathway occurs in the chloroplast[PMID 7890741].
